TUBB: predicted functional interactions
Reactome functional interaction network. Organism: Homo sapiens.

- TUBB has a predicted functional interaction (classifier score) with ANLN (0.93), AURKB (0.93), BUB1B (0.91), CCNF (0.92), CDC20 (0.95), CDCA8 (0.94), CDK4 (0.88), CLIP1 (0.91), EEF1G (0.89), GAPDH (0.92), HNRNPU (0.88), KIF23 (0.88), KIF2C (0.89), KIFC1 (0.92), MAD2L1 (0.94), MAPT (0.91), NCAPG (0.89), NUDC (0.91), PDCD6IP (0.88), POTEF (0.90), PPP1CA (0.91), PPP1CC (0.88), PSMC2 (0.88), RPL6 (0.89), RUVBL1 (0.90), SKA3 (0.93), SMC3 (0.88), TBCD (0.91), TBCE (0.91), TUBA1B (0.98), TUBA1C (0.96), TUBA4B (0.93), TUBB2A (0.96), TUBB3 (0.94), VCP (0.93), VRK1 (0.90).